One subsystem of Gut microbiome atlas model msp_1904, a genome-scale metabolic model of unclassified Bacteroides (metagenomic species pangenome msp_1904): 16 reactions.
The model file names no subsystems; reactions are grouped by the subsystem or pathway that their identifiers have in BiGG, VMH, KEGG or MetaCyc, so a group may be only a fragment of its pathway.

- L-Serine + indol -> H2O + L-Tryptophan in the cytosol. L-Serine hydro-lyase (adding indoleglycerol-phosphate) (EC 4.2.1.20), no gene assigned.
- H+ + Pretyrosine -> H2O + CO2 + L-Phenylalanine in the cytosol. L-Arogenate hydro-lyase (decarboxylating) (EC 4.2.1.51, 4.2.1.91), no gene assigned.
- H2O + Phosphoenolpyruvate + D-Erythrose4-phosphate -> Phosphate + H+ + DAHP in the cytosol. Phosphoenolpyruvate:D-erythrose-4-phosphate (EC 2.5.1.54, 4.1.2.15), no gene assigned.
- DAHP -> Phosphate + H+ + 5-Dehydroquinate in the cytosol. 2-Dehydro-3-deoxy-D-arabino-heptonate 7-phosphate phosphate-lyase (EC 4.2.3.4, 4.6.1.3), no gene assigned.
- 5-Dehydroquinate -> H2O + 3-Dehydroshikimate in the cytosol. 3-Dehydroquinate hydro-lyase (EC 4.2.1.10), no gene assigned.
- NADP + Shikimate <-> NADPH + H+ + 3-Dehydroshikimate in the cytosol. Shikimate:NADP+ 5-oxidoreductase (EC 1.1.1.25, 1.1.1.282), no gene assigned.
- Glyceraldehyde3-phosphate + indol -> Indoleglycerol phosphate in the cytosol. (1S,2R)-1-C-(indol-3-yl)glycerol 3-phosphate (EC 4.1.2.8, 4.2.1.20), no gene assigned.
- ATP + Shikimate -> ADP + 3-phosphoshikimate in the cytosol. ATP:shikimate 3-phosphotransferase (EC 2.7.1.71), no gene assigned.
- Phosphoenolpyruvate + 3-phosphoshikimate <-> Phosphate + H+ + 5-O--1-Carboxyvinyl-3-phosphoshikimate in the cytosol. Phosphoenolpyruvate:3-phosphoshikimate (EC 2.5.1.19), no gene assigned.
- 5-O--1-Carboxyvinyl-3-phosphoshikimate -> Phosphate + H+ + Chorismate in the cytosol. 5-O-(1-Carboxyvinyl)-3-phosphoshikimate phosphate-lyase (EC 4.2.3.5), no gene assigned.
- NH3 + Chorismate -> H2O + Pyruvate + H+ + Anthranilate in the cytosol. Chorismate pyruvate-lyase (amino-accepting) (EC 4.1.3.27), no gene assigned.
- Anthranilate + PRPP -> PPi + N-5-phosphoribosyl-anthranilate in the cytosol. N-(5-Phospho-D-ribosyl)anthranilate:pyrophosphate (EC 2.4.2.18), no gene assigned.
- L-Glutamine + Chorismate -> Pyruvate + L-Glutamate + H+ + Anthranilate in the cytosol. Chorismate pyruvate-lyase (amino-accepting) (EC 4.1.3.27), no gene assigned.
- Chorismate -> Prephenate in the cytosol. Chorismate pyruvatemutase (EC 5.4.99.5), no gene assigned.
- H+ + Prephenate -> H2O + CO2 + Phenylpyruvate in the cytosol. Prephenate hydro-lyase (decarboxylating) (EC 4.2.1.51, 4.2.1.91), no gene assigned.
- NAD + Prephenate -> NADH + CO2 + p-hydroxyphenylpyruvate in the cytosol. Prephenate:NAD+ oxidoreductase(decarboxylating) (EC 1.3.1.12, 1.3.1.43, 1.3.1.52), no gene assigned.

Subsystem: Phenylalanine, tyrosine and tryptophan biosynthesis